MapMan bin: Coenzyme metabolism > NAD/NADP biosynthesis
Species: Coffea canephora
Database: MapMan bin assignment (PLAZA 5.0)
Identifier: 7.9
Parent bin: Coenzyme metabolism
Child terms with annotated genes: Coenzyme metabolism > NAD/NADP biosynthesis > de-novo pathway (3); Coenzyme metabolism > NAD/NADP biosynthesis > Preiss-Handler salvage pathway (4); Coenzyme metabolism > NAD/NADP biosynthesis > nicotinamide/nicotinate mononucleotide adenylyltransferase (1); Coenzyme metabolism > NAD/NADP biosynthesis > NAD synthase (2); Coenzyme metabolism > NAD/NADP biosynthesis > NAD kinase (3)

Coenzyme metabolism > NAD/NADP biosynthesis > de-novo pathway (3):
- Cc04_g11340
- Cc07_g02190
- Cc11_g08770

Coenzyme metabolism > NAD/NADP biosynthesis > Preiss-Handler salvage pathway (4):
- Cc02_g20760
- Cc02_g20880
- Cc07_g06120
- Cc07_g14060

Coenzyme metabolism > NAD/NADP biosynthesis > nicotinamide/nicotinate mononucleotide adenylyltransferase (1):
- Cc00_g18290

Coenzyme metabolism > NAD/NADP biosynthesis > NAD synthase (2):
- Cc05_g02370
- Cc08_g16460

Coenzyme metabolism > NAD/NADP biosynthesis > NAD kinase (3):
- Cc05_g10700
- Cc01_g04860
- Cc10_g12730
